Cell wall organisation > hemicellulose > xyloglucan > modification and degradation > 1,2-alpha-fucosidase
Zea mays, MapMan bin assignment (PLAZA 5.0)

Identifier: 21.2.1.2.3
Parent bin: Cell wall organisation > hemicellulose > xyloglucan > modification and degradation

Genes assigned to this bin (1):
- LOC103638898 (alpha-L-fucosidase 2)
